L-proline degradation into L-glutamate in Haloferax mucosum ATCC BAA-1512

Class: Amino-acid degradation. Proteins placed by automatic annotation (unreviewed entries).

Sub-pathway: L-glutamate from L-proline
Step 1 of 2: proline dehydrogenase (EC 1.5.5.2). Genes: C440_07707 (M0IHK6)
  L-proline + a quinone = (S)-1-pyrroline-5-carboxylate + a quinol + H(+) [RHEA:23784]
